Non-phosphorylated Entner-Doudoroff pathway in Wujia chipingensis NSJ-4

Genome GCF_014337155.1 (Clostridia); 5 of 11 orthologous groups present.

- Gdh, Glucose 1-dehydrogenase (COG1063; EC 1.1.1.47): H9Q76_RS00985 (WP_249321387.1, 353 aa)
  (1) D-glucose + NADP(+) = D-glucono-1,5-lactone + NADPH + H(+). (2) D-glucose + NAD(+) = D-glucono-1,5-lactone + NADH + H(+)
- CutA, Glyceraldehyde dehydrogenase large chain (COG1529; EC 1.2.99.8): H9Q76_RS05045 (WP_249321778.1, 766 aa)
  D-glyceraldehyde + A + H2O = (R)-glycerate + AH2 + H(+)
- CutB, Glyceraldehyde dehydrogenase medium chain (COG1319; EC 1.2.99.8): H9Q76_RS05035 (WP_249321777.1, 264 aa)
  D-glyceraldehyde + A + H2O = (R)-glycerate + AH2 + H(+)
- CutC, Glyceraldehyde dehydrogenase small chain (COG2080; EC 1.2.99.8): H9Q76_RS05040 (WP_118545106.1, 157 aa)
  D-glyceraldehyde + A + H2O = (R)-glycerate + AH2 + H(+)
- GarK, Glycerate 2-kinase (COG1929; EC 2.7.1.165): H9Q76_RS07775 (WP_227573522.1, 422 aa)
  (R)-glycerate + ATP = (2R)-2-phosphoglycerate + ADP + H(+)
Not found in this genome: Gld (COG2303), Gnl (COG3386), GntK (COG3265), GntF (COG1070), Gad (COG4948), GckA (COG2379)
